# Coenzyme metabolism > pyridoxalphosphate biosynthesis > salvage biosynthetic pathway > pyridoxal kinase (SNO1/SOS4)

Organism: Arabidopsis thaliana
Source: MapMan bin assignment (MapMan store resource 532)

Genes assigned to this bin (1):
- SOS4 (pfkB-like carbohydrate kinase family protein)

Identifier: 7.7.2.1
Parent bin: Coenzyme metabolism > pyridoxalphosphate biosynthesis > salvage biosynthetic pathway
